Organism: Eikenella longinqua. Proteins placed by automatic annotation (unreviewed entries).

Sub-pathway: succinate from succinyl-CoA (ligase route)
Step 1 of 1: succinate--CoA ligase (ADP-forming) (EC 6.2.1.5); succinate--CoA ligase (GDP-forming) (EC 6.2.1.4). Genes: sucD (A7P95_05540, A0A1A9RWG4), sucC (A7P95_05535, A0A1A9RXN3)
  succinate + ATP + CoA = succinyl-CoA + ADP + phosphate [RHEA:17661]
  GTP + succinate + CoA = succinyl-CoA + GDP + phosphate [RHEA:22120]

Sub-pathway: fumarate from succinate (eukaryal route)
Step 1 of 1: succinate dehydrogenase (EC 1.3.5.1). Genes: A7P95_08910 (A0A1A9RUY3)
  a quinone + succinate = fumarate + a quinol [RHEA:40523]

Sub-pathway: (S)-malate from fumarate
Step 1 of 1: fumarate hydratase (EC 4.2.1.2). Genes: fumC (A7P95_10470, A0A1A9RUJ3)
  (S)-malate = fumarate + H2O [RHEA:12460]

Not placed at a step:
Other members. Genes: A7P95_08905 (A0A1A9RW95)

Pathway: tricarboxylic acid cycle (carbohydrate metabolism) in Eikenella longinqua.
